Tetrahydrofolate interconversion in Roseicella aquatilis

Class: One-carbon metabolism. Proteins placed by automatic annotation (unreviewed entries).

Member: glycine hydroxymethyltransferase (EC 2.1.2.1); D-alanine 2-hydroxymethyltransferase (EC 2.1.2.7). Genes: glyA (EXY23_18785, A0A4R4DCX4)
  (6R)-5,10-methylene-5,6,7,8-tetrahydrofolate + glycine + H2O = (6S)-5,6,7,8-tetrahydrofolate + L-serine [RHEA:15481]
  (6R)-5,10-methylene-5,6,7,8-tetrahydrofolate + D-alanine + H2O = 2-methylserine + (6S)-5,6,7,8-tetrahydrofolate [RHEA:10064]
Member: methylenetetrahydrofolate reductase (NADH) (EC 1.5.1.54); methylenetetrahydrofolate reductase [NAD(P)H] (EC 1.5.1.20). Genes: metF (EXY23_17265, A0A4R4DD55)
  (6S)-5-methyl-5,6,7,8-tetrahydrofolate + NAD(+) = (6R)-5,10-methylene-5,6,7,8-tetrahydrofolate + NADH + H(+) [RHEA:19821]
Member: formate--tetrahydrofolate ligase (EC 6.3.4.3). Genes: fhs (EXY23_04190, A0A4R4DX01)
  (6S)-5,6,7,8-tetrahydrofolate + formate + ATP = (6R)-10-formyltetrahydrofolate + ADP + phosphate [RHEA:20221]
Member: methylenetetrahydrofolate dehydrogenase (NADP(+)) (EC 1.5.1.5); methenyltetrahydrofolate cyclohydrolase (EC 3.5.4.9). Genes: folD (EXY23_06930, A0A4R4DV80)
  (6R)-5,10-methylene-5,6,7,8-tetrahydrofolate + NADP(+) = (6R)-5,10-methenyltetrahydrofolate + NADPH [RHEA:22812]
  (6R)-5,10-methenyltetrahydrofolate + H2O = (6R)-10-formyltetrahydrofolate + H(+) [RHEA:23700]
